Pathway: D-Amino acid metabolism - Dreissena polymorpha (zebra mussel)
KEGG pathway dpol00470
Organism: Dreissena polymorpha (zebra mussel) (Eukaryotes > Animals > other Protostomes > Mollusks)
Projected from a reference pathway through KEGG orthologs, so not all of it need apply to this organism.
Class: Metabolism > Metabolism of other amino acids

Reactions
L-Alanine <=> D-Alanine (R00401, EC 5.1.1.1). Catalysed by alanine racemase: 127866498, 127866502.
D-Aspartate => Oxaloacetate. D-Aspartate + H2O + Oxygen <=> Oxaloacetate + Ammonia + Hydrogen peroxide (R00359, EC 1.4.3.1). Catalysed by D-aspartate oxidase: 127844478, 127845141, 127874462.
D-Glutamine => D-Glutamate. D-Glutamine + H2O <=> D-Glutamate + Ammonia (R01579, EC 3.5.1.2). Catalysed by glutaminase: 127847701.
L-Serine <=> D-Serine (R00589, EC 5.1.1.18). Catalysed by serine racemase: 127834029.
D-Serine <=> Pyruvate. D-Serine <=> Pyruvate + Ammonia (R00221, EC 4.3.1.18). Catalysed by D-serine ammonia-lyase: 127841341.
D-Cysteine => Pyruvate. D-Cysteine + H2O <=> Hydrogen sulfide + Ammonia + Pyruvate (R01874, EC 4.4.1.15). Catalysed by D-cysteine desulfhydrase: 127874609, 127874610, 127838500, 127839516, 127879628.
meso-2,6-Diaminoheptanedioate => L-Lysine. meso-2,6-Diaminoheptanedioate <=> L-Lysine + CO2 (R00451, EC 4.1.1.20). Catalysed by diaminopimelate decarboxylase: 127856872, 127856873.
